DUMP biosynthesis in Acinetobacter bouvetii DSM 14964 = CIP 107468

Class: Pyrimidine metabolism. Proteins placed by automatic annotation (unreviewed entries).

Sub-pathway: dUMP from dCTP (dUTP route)
Step 1 of 2: dCTP deaminase (EC 3.5.4.13). Genes: dcd (F941_00731, N9DSS0)
  dCTP + H2O + H(+) = dUTP + NH4(+) [RHEA:22680]
Step 2 of 2: dUTP diphosphatase (EC 3.6.1.23). Genes: dut (F941_02457, N9C847)
  dUTP + H2O = dUMP + diphosphate + H(+) [RHEA:10248]
